N(7)-methylguanine-tRNA biosynthesis in Lineolata rhizophorae

Class: tRNA modification. Proteins placed by automatic annotation (unreviewed entries).

Member: tRNA (guanine(46)-N(7))-methyltransferase (EC 2.1.1.33). Genes: TRM8 (BDY21DRAFT_334317, A0A6A6PB17)
  guanosine(46) in tRNA + S-adenosyl-L-methionine = N(7)-methylguanosine(46) in tRNA + S-adenosyl-L-homocysteine [RHEA:42708]
Other members. Genes: BDY21DRAFT_177335 (A0A6A6P796)
